CTP biosynthesis via de novo pathway in Hymenobacter oligotrophus

Class: Pyrimidine metabolism. Proteins placed by automatic annotation (unreviewed entries).

Sub-pathway: UDP from UMP (UMPK route)
Step 1 of 1: UMP kinase (EC 2.7.4.22). Genes: pyrH (D3Y59_16030, A0A3B7R4T1)
  UMP + ATP = UDP + ADP [RHEA:24400]

Sub-pathway: CTP from UDP
Step 2 of 2: CTP synthase (glutamine hydrolyzing) (EC 6.3.4.2). Genes: pyrG (D3Y59_00660, A0A3B7R240)
  UTP + L-glutamine + ATP + H2O = CTP + L-glutamate + ADP + phosphate + 2 H(+) [RHEA:26426]
  L-glutamine + H2O = L-glutamate + NH4(+) [RHEA:15889]
  UTP + NH4(+) + ATP = CTP + ADP + phosphate + 2 H(+) [RHEA:16597]
